Lipid metabolism > phytosterol biosynthesis > phytosterol esterification > acyl-CoA:cholesterol acyltransferase
Chenopodium quinoa, MapMan bin assignment (PLAZA 5.0)

Identifier: 5.5.4.2
Parent bin: Lipid metabolism > phytosterol biosynthesis > phytosterol esterification

Genes assigned to this bin (9):
AUR62012787, AUR62012792, AUR62012794, AUR62015913, AUR62015914, AUR62021865, AUR62024756, AUR62024757, LOC110731139
